One subsystem of AGORA2 Proteus vulgaris NCTC13145, a genome-scale metabolic model of Proteus vulgaris NCTC13145, version 2.01: 3 reactions and 5 genes.
Reactions are grouped by the subsystem they have in other AGORA2 strains.

reaction | equation | compartment | EC | gene rule | PMID
Superoxide Dismutase | 2 H+ + 2 superoxide => Hydrogen peroxide + O2 | cytoplasm | 1.15.1.1 | Proteus_vulgaris_NCTC13145__.RAST.CDS.1653 or Proteus_vulgaris_NCTC13145__.RAST.CDS.3977 or Proteus_vulgaris_NCTC13145__.RAST.CDS.3896 | -
hydrogen peroxide reductase (thioredoxin) | Hydrogen peroxide + Reduced thioredoxin => 2 H2O + Oxidized thioredoxin | cytoplasm | 1.11.1.7 | Proteus_vulgaris_NCTC13145__.RAST.CDS.1944 | -
Hydrogen-Peroxide:Hydrogen-Peroxide Oxidoreductase Ec:1.11.1.6 | 2 Hydrogen peroxide => 2 H2O + O2 | cytoplasm | 1.11.1.6 | Proteus_vulgaris_NCTC13145__.RAST.CDS.3124 | -

Genes: Proteus_vulgaris_NCTC13145__.RAST.CDS.1653, Proteus_vulgaris_NCTC13145__.RAST.CDS.3977, Proteus_vulgaris_NCTC13145__.RAST.CDS.3896, Proteus_vulgaris_NCTC13145__.RAST.CDS.1944, Proteus_vulgaris_NCTC13145__.RAST.CDS.3124

Subsystem: ROS detoxification